A KEGG organism pathway
Organism: Callorhinchus milii (elephant shark) (Eukaryotes > Animals > other Vertebrates > Cartilaginous fishes)
The steps and any description are KEGG's general ones. This genome's genes are matched to them by orthology.

Reactions
Sulfate <=> Adenylyl sulfate. ATP + Sulfate <=> Diphosphate + Adenylyl sulfate (R00529, EC 2.7.7.4). Catalysed by 3'-phosphoadenosine 5'-phosphosulfate synthase: papss2b (103180853), papss1 (103187958).
Adenylyl sulfate => 3'-Phosphoadenylyl sulfate. ATP + Adenylyl sulfate <=> ADP + 3'-Phosphoadenylyl sulfate (R00509, EC 2.7.1.25). Catalysed by 3'-phosphoadenosine 5'-phosphosulfate synthase: papss2b, papss1.
3'-Phosphoadenylyl sulfate => Adenylyl sulfate. 3'-Phosphoadenylyl sulfate + H2O <=> Adenylyl sulfate + Orthophosphate (R00508, EC 3.1.3.7). Catalysed by 3'(2'), 5'-bisphosphate nucleotidase: bpnt1 (103185821); Golgi-resident PAP phosphatase: 103190839, bpnt2 (103180765).
Hydrogen sulfide => S-Sulfanylglutathione. Hydrogen sulfide + Glutathione + Quinone <=> S-Sulfanylglutathione + Hydroquinone (R11929, EC 1.8.5.8). Catalysed by eukaryotic sulfide quinone oxidoreductase: sqor (103186591).
Thiosulfate => Sulfite. Thiosulfate + Cyanide ion <=> Sulfite + Thiocyanate (R01931, EC 2.8.1.1). Catalysed by thiosulfate/3-mercaptopyruvate sulfurtransferase: mpst (103189773).

Compounds on the reference map, across all species
Acetate; Succinate; 3'-Phosphoadenylyl sulfate; Adenosine 3',5'-bisphosphate; Sulfate; L-Serine; Acetaldehyde; Sulfur; Sulfite; L-Cysteine; L-Homocysteine; Adenylyl sulfate; Taurine; L-Homoserine; Hydrogen sulfide; Thiosulfate; Methanethiol; Dimethyl sulfide; O-Acetyl-L-serine; O-Succinyl-L-homoserine; Trithionate; Tetrathionate; 2-(Methylthio)ethanesulfonate; S,S-Dimethyl-beta-propiothetin; 3-(Methylthio)propanoate; Dimethyl sulfone; Dimethyl sulfoxide; Methanesulfonic acid; Alkanesulfonate; S-Sulfanylglutathione; Polysulfide; 3-(Methylthio)propanoyl-CoA; 3-(Methylthio)acryloyl-CoA; Protein-trisulfide

This pathway is Sulfur metabolism - Callorhinchus milii (elephant shark).
KEGG pathway cmk00920
Class: Metabolism > Energy metabolism

Sulfur is an essential element for life and the metabolism of organic sulfur compounds plays an important role in the global sulfur cycle. Sulfur occurs in various oxidation states ranging from +6 in sulfate to -2 in sulfide (H2S). Sulfate reduction can occur in both an energy consuming assimilatory pathway and an energy producing dissimilatory pathway. The assimilatory pathway, which is found in a wide range of organisms, produces reduced sulfur compounds for the biosynthesis of S-containing amino acids and does not lead to direct excretion of sulfide. In the dissimilatory pathway, which is restricted to obligatory anaerobic bacterial and archaeal lineages, sulfate (or sulfur) is the terminal electron acceptor of the respiratory chain producing large quantities of inorganic sulfide. Both pathways start from the activation of sulfate by reaction with ATP to form adenylyl sulfate (APS). In the assimilatory pathway APS is converted to 3'-phosphoadenylyl sulfate (PAPS) and then reduced to sulfite, and sulfite is further reduced to sulfide by the assimilatory sulfite reductase. In the dissimilatory pathway APS is directly reduced to sulfite, and sulfite is further reduced to sulfide by the dissimilatory sulfite reductase. The capacity for oxidation of sulfur is quite widespread among bacteria and archaea, comprising phototrophs and chemolithoautotrophs. The SOX (sulfur-oxidation) system is a well-known sulfur oxidation pathway and is found in both photosynthetic and non-photosynthetic sulfur-oxidizing bacteria. Green sulfur bacteria and purple sulfur bacteria carry out anoxygenic photosynthesis with reduced sulfur compounds such as sulfide and elemental sulfur, as well as thiosulfate (in some species with the SOX system), as the electron donor for photoautotrophic growth. In some chemolithoautotrophic sulfur oxidizers (such as Thiobacillus denitrificans), it has been suggested that dissimilatory sulfur reduction enzymes operate in the reverse direction, forming a sulfur oxidation pathway from sulfite to APS and then to sulfate.

Related pathways
Glycine, serine and threonine metabolism; Cysteine and methionine metabolism
